FAD biosynthesis in Companilactobacillus versmoldensis DSM 14857 = KCTC 3814

Class: Cofactor biosynthesis. Proteins placed by automatic annotation (unreviewed entries).

Sub-pathway: FAD from FMN
Step 1 of 1: FAD synthase (EC 2.7.7.2); riboflavin kinase (EC 2.7.1.26). Genes: FC27_GL000137 (A0A0R1SGL3)
  FMN + ATP + H(+) = FAD + diphosphate [RHEA:17237]
  riboflavin + ATP = FMN + ADP + H(+) [RHEA:14357]
